# Phenylalanine, tyrosine and tryptophan biosynthesis - Aliarcobacter faecis
KEGG pathway afc00400
Organism: Aliarcobacter faecis (Prokaryotes > Bacteria > Campylobacterota > Aliarcobacter)
Projected from a reference pathway through KEGG orthologs, so not all of it need apply to this organism.
Class: Metabolism > Amino acid metabolism

## Shikimate pathway, phosphoenolpyruvate + erythrose-4P => chorismate (module M00022, complete in this genome)
(1) Phosphoenolpyruvate + D-Erythrose 4-phosphate => 2-Dehydro-3-deoxy-D-arabino-heptonate 7-phosphate. Phosphoenolpyruvate + D-Erythrose 4-phosphate + H2O <=> 2-Dehydro-3-deoxy-D-arabino-heptonate 7-phosphate + Orthophosphate (R01826, EC 2.5.1.54). Catalysed by 3-deoxy-7-phosphoheptulonate synthase: aroG (AFAEC_2046).
(2) 2-Dehydro-3-deoxy-D-arabino-heptonate 7-phosphate => 3-Dehydroquinate. 2-Dehydro-3-deoxy-D-arabino-heptonate 7-phosphate <=> 3-Dehydroquinate + Orthophosphate (R03083, EC 4.2.3.4). Catalysed by 3-dehydroquinate synthase: aroB (AFAEC_1059).
(3) 3-Dehydroquinate <=> 3-Dehydroshikimate. 3-Dehydroquinate <=> 3-Dehydroshikimate + H2O (R03084, EC 4.2.1.10). Catalysed by 3-dehydroquinate dehydratase II: aroD (AFAEC_0642).
(4) 3-Dehydroshikimate <=> Shikimate. Shikimate + NADP+ <=> 3-Dehydroshikimate + NADPH + H+ (R02413, EC 1.1.1.25). Catalysed by shikimate dehydrogenase: aroE (AFAEC_1027).
(5) Shikimate => Shikimate 3-phosphate. ATP + Shikimate <=> ADP + Shikimate 3-phosphate (R02412, EC 2.7.1.71). Catalysed by shikimate kinase: aroK (AFAEC_1834).
(6) Shikimate 3-phosphate <=> 5-O-(1-Carboxyvinyl)-3-phosphoshikimate. Phosphoenolpyruvate + Shikimate 3-phosphate <=> Orthophosphate + 5-O-(1-Carboxyvinyl)-3-phosphoshikimate (R03460, EC 2.5.1.19). Catalysed by 3-phosphoshikimate 1-carboxyvinyltransferase: aroA (AFAEC_0248).
(7) 5-O-(1-Carboxyvinyl)-3-phosphoshikimate => Chorismate. 5-O-(1-Carboxyvinyl)-3-phosphoshikimate <=> Chorismate + Orthophosphate (R01714, EC 4.2.3.5). Catalysed by chorismate synthase: aroC (AFAEC_1688).

## Tryptophan biosynthesis, chorismate => tryptophan (module M00023, complete in this genome)
(1) Chorismate => Anthranilate. Chorismate + Ammonia <=> Anthranilate + Pyruvate + H2O (R00985, EC 4.1.3.27). Catalysed by anthranilate synthase component I: trpE (AFAEC_1559); anthranilate synthase component II: trpG (AFAEC_0294). Alternatively: Chorismate + L-Glutamine <=> Anthranilate + Pyruvate + L-Glutamate (R00986, EC 4.1.3.27). Catalysed by anthranilate synthase component I: trpE; anthranilate synthase component II: trpG.
(2) Anthranilate <=> N-(5-Phospho-D-ribosyl)anthranilate. N-(5-Phospho-D-ribosyl)anthranilate + Diphosphate <=> Anthranilate + 5-Phospho-alpha-D-ribose 1-diphosphate (R01073, EC 2.4.2.18). Catalysed by anthranilate phosphoribosyltransferase: trpD (AFAEC_1097).
(3) N-(5-Phospho-D-ribosyl)anthranilate <=> 1-(2-Carboxyphenylamino)-1-deoxy-D-ribulose 5-phosphate (R03509, EC 5.3.1.24). Catalysed by phosphoribosylanthranilate isomerase: trpF (AFAEC_0997).
(4) 1-(2-Carboxyphenylamino)-1-deoxy-D-ribulose 5-phosphate <=> Indoleglycerol phosphate. 1-(2-Carboxyphenylamino)-1-deoxy-D-ribulose 5-phosphate <=> Indoleglycerol phosphate + CO2 + H2O (R03508, EC 4.1.1.48). Catalysed by indole-3-glycerol phosphate synthase: trpC (AFAEC_1462).
(5) Indoleglycerol phosphate <=> L-Tryptophan. L-Serine + Indoleglycerol phosphate <=> L-Tryptophan + D-Glyceraldehyde 3-phosphate + H2O (R02722, EC 4.2.1.20). Catalysed by tryptophan synthase alpha chain: trpA (AFAEC_0533); tryptophan synthase beta chain: trpB1 (AFAEC_1548), trpB2 (AFAEC_2303).

## Tyrosine biosynthesis, chorismate => HPP => tyrosine (module M00025, partly present)
(1) Chorismate <=> Prephenate (R01715, EC 5.4.99.5). Catalysed by chorismate mutase / prephenate dehydratase: pheA (AFAEC_0212).
(2) Prephenate <=> 3-(4-Hydroxyphenyl)pyruvate. Prephenate + NAD+ <=> 3-(4-Hydroxyphenyl)pyruvate + CO2 + NADH + H+ (R01728, EC 1.3.1.12). Catalysed by prephenate dehydrogenase: tyrA (AFAEC_1187).
(3) 3-(4-Hydroxyphenyl)pyruvate <=> L-Tyrosine. L-Tyrosine + 2-Oxoglutarate <=> 3-(4-Hydroxyphenyl)pyruvate + L-Glutamate (R00734, EC 2.6.1.1, 2.6.1.9). Catalysed by aspartate aminotransferase: aspB (AFAEC_0934); histidinol-phosphate aminotransferase: hisC (AFAEC_0213).

## Further reactions
- Prephenate => Phenylpyruvate. Prephenate <=> Phenylpyruvate + H2O + CO2 (R01373, EC 4.2.1.51). Catalysed by chorismate mutase / prephenate dehydratase: pheA.
- Phenylpyruvate <=> L-Phenylalanine. L-Phenylalanine + 2-Oxoglutarate <=> Phenylpyruvate + L-Glutamate (R00694, EC 2.6.1.1, 2.6.1.9). Catalysed by aspartate aminotransferase: aspB; histidinol-phosphate aminotransferase: hisC.
- L-Arogenate => L-Phenylalanine. L-Arogenate <=> L-Phenylalanine + H2O + CO2 (R00691, EC 4.2.1.51). Catalysed by chorismate mutase / prephenate dehydratase: pheA.
- Indoleglycerol phosphate <=> Indole. Indoleglycerol phosphate <=> Indole + D-Glyceraldehyde 3-phosphate (R02340, EC 4.2.1.20). Catalysed by tryptophan synthase alpha chain: trpA; tryptophan synthase beta chain: trpB1, trpB2.
- Indole => L-Tryptophan. L-Serine + Indole <=> L-Tryptophan + H2O (R00674, EC 4.2.1.20). Catalysed by tryptophan synthase alpha chain: trpA; tryptophan synthase beta chain: trpB1, trpB2.

## Modules complete in this genome
- Shikimate pathway, phosphoenolpyruvate + erythrose-4P => chorismate (M00022)
- Tryptophan biosynthesis, chorismate => tryptophan (M00023)
